alpha-Linolenic acid metabolism in unclassified Prevotella (metagenomic species pangenome msp_0081)
Subsystem of Gut microbiome atlas model msp_0081, a genome-scale metabolic model of unclassified Prevotella (metagenomic species pangenome msp_0081). It holds 6 reactions.
The model file names no subsystems; reactions are grouped by the subsystem or pathway that their identifiers have in BiGG, VMH, KEGG or MetaCyc, so a group may be only a fragment of its pathway.

1. rxn07679, EC 4.2.1.17, 4.2.1.74
   H2O + trans-2-Enoyl-OPC8-CoA => 3-Hydroxy-OPC8-CoA  (cytosol)

2. rxn07680, EC 1.1.1.35, 1.1.1.211
   NADH + H+ + 3-Oxo-OPC8-CoA => NAD + 3-Hydroxy-OPC8-CoA  (cytosol)

3. rxn07683, EC 4.2.1.17, 4.2.1.74
   H2O + trans-2-Enoyl-OPC6-CoA => 3-Hydroxy-OPC6-CoA  (cytosol)

4. rxn07684, EC 1.1.1.35, 1.1.1.211
   NADH + H+ + 3-Oxo-OPC6-CoA => NAD + 3-Hydroxy-OPC6-CoA  (cytosol)

5. rxn07687, EC 4.2.1.17, 4.2.1.74
   H2O + trans-2-Enoyl-OPC4-CoA => 3-Hydroxy-OPC4-CoA  (cytosol)

6. rxn07688, EC 1.1.1.35, 1.1.1.211
   NADH + H+ + 3-Oxo-OPC4-CoA => NAD + 3-Hydroxy-OPC4-CoA  (cytosol)